Organism: Hepatospora eriocheir. Proteins placed by automatic annotation (unreviewed entries).

Other members. Genes: UBA3 (HERIO_1261, A0A1X0QAM8)

Pathway: protein neddylation (protein modification) in Hepatospora eriocheir.
